External stimuli response > pathogen > pattern-triggered immunity (PTI) network > bacterial elicitor response > FLS2-BAK1 flagellin receptor complex > co-receptor kinase component (BAK1)
Oryza sativa Kitaake, MapMan bin assignment (PLAZA 5.0)

Identifier: 26.9.1.1.1.2
Parent bin: External stimuli response > pathogen > pattern-triggered immunity (PTI) network > bacterial elicitor response > FLS2-BAK1 flagellin receptor complex

Genes assigned to this bin (4):
- OsKitaake04g153600
- OsKitaake06g086700
- OsKitaake08g050200
- OsKitaake08g051100
